A KEGG organism pathway
Organism: Flammeovirga pectinis (Prokaryotes > Bacteria > Bacteroidota > Flammeovirga)
Derived from the reference map by orthology, which does not show that the pathway is active here.
Only part of this genome's gene assignments is listed here.

Reaction sequence 1 (genes listed for only part of it):
Step 1: GTP => Formamidopyrimidine nucleoside triphosphate. GTP + H2O <=> Formamidopyrimidine nucleoside triphosphate (R00428, EC 3.5.4.16). Catalysed by GTP cyclohydrolase IA: folE (EI427_01825), folE (EI427_13950).
Step 2: Formamidopyrimidine nucleoside triphosphate => 2,5-Diaminopyrimidine nucleoside triphosphate. Formamidopyrimidine nucleoside triphosphate + H2O <=> 2,5-Diaminopyrimidine nucleoside triphosphate + Formate (R05046, EC 3.5.4.16). Catalysed by GTP cyclohydrolase IA: folE.
Step 3: 2,5-Diaminopyrimidine nucleoside triphosphate <=> 2,5-Diamino-6-(5'-triphosphoryl-3',4'-trihydroxy-2'-oxopentyl)-amino-4-oxopyrimidine (R05048, EC 3.5.4.16). Catalysed by GTP cyclohydrolase IA: folE.
Step 4: 2,5-Diamino-6-(5'-triphosphoryl-3',4'-trihydroxy-2'-oxopentyl)-amino-4-oxopyrimidine => 7,8-Dihydroneopterin 3'-triphosphate. 7,8-Dihydroneopterin 3'-triphosphate + H2O <=> 2,5-Diamino-6-(5'-triphosphoryl-3',4'-trihydroxy-2'-oxopentyl)-amino-4-oxopyrimidine (R04639, EC 3.5.4.16). Catalysed by GTP cyclohydrolase IA: folE.
Step 5: 7,8-Dihydroneopterin 3'-triphosphate => 6-Pyruvoyltetrahydropterin. 7,8-Dihydroneopterin 3'-triphosphate <=> 6-Pyruvoyltetrahydropterin + Triphosphate (R04286, EC 4.2.3.12). Catalysed by 6-pyruvoyltetrahydropterin/6-carboxytetrahydropterin synthase: EI427_01820, queD (EI427_04780).
Step 6: 6-Pyruvoyltetrahydropterin => Tetrahydrobiopterin. Reaction R08208.

Reaction sequence 2 (genes listed for only part of it):
Step 1: GTP => (8S)-3',8-Cyclo-7,8-dihydroguanosine 5'-triphosphate. GTP + S-Adenosyl-L-methionine + Reduced acceptor <=> (8S)-3',8-Cyclo-7,8-dihydroguanosine 5'-triphosphate + 5'-Deoxyadenosine + L-Methionine + Acceptor (R09394, EC 4.1.99.22). Catalysed by GTP 3',8-cyclase: moaA (EI427_10390).
Step 2: (8S)-3',8-Cyclo-7,8-dihydroguanosine 5'-triphosphate => Precursor Z. (8S)-3',8-Cyclo-7,8-dihydroguanosine 5'-triphosphate + H2O <=> Precursor Z + Diphosphate (R11372, EC 4.6.1.17). Catalysed by cyclic pyranopterin monophosphate synthase: moaC (EI427_10270).
Step 3: Precursor Z => Molybdopterin. Precursor Z + 2 Thiocarboxy-[sulfur-carrier protein] <=> Molybdopterin + 2 Sulfur-carrier protein (R09395, EC 2.8.1.12). Catalysed by molybdopterin synthase catalytic subunit: EI427_10340.
Step 4: Molybdopterin => Adenylated molybdopterin. Reaction R09726.
Step 5: Adenylated molybdopterin => Molybdoenzyme molybdenum cofactor. Reaction R09735.

Further reactions:
- 7,8-Dihydroneopterin => 6-(Hydroxymethyl)-7,8-dihydropterin. 7,8-Dihydroneopterin <=> Glycolaldehyde + 6-(Hydroxymethyl)-7,8-dihydropterin (R03504, EC 4.1.2.25). Catalysed by 7,8-dihydroneopterin aldolase/epimerase/oxygenase: folB (EI427_12330).
- 6-(Hydroxymethyl)-7,8-dihydropterin => 6-Hydroxymethyl-7,8-dihydropterin diphosphate. ATP + 6-(Hydroxymethyl)-7,8-dihydropterin <=> AMP + 6-Hydroxymethyl-7,8-dihydropterin diphosphate (R03503, EC 2.7.6.3). Catalysed by 2-amino-4-hydroxy-6-hydroxymethyldihydropteridine diphosphokinase: folK (EI427_07430).
- 6-(Hydroxymethyl)-7,8-dihydropterin => Dihydropteroate. 6-(Hydroxymethyl)-7,8-dihydropterin + 4-Aminobenzoate <=> Dihydropteroate + H2O (R03066, EC 2.5.1.15). Catalysed by dihydropteroate synthase: folP (EI427_02990).
- 6-Hydroxymethyl-7,8-dihydropterin diphosphate => Dihydropteroate. 6-Hydroxymethyl-7,8-dihydropterin diphosphate + 4-Aminobenzoate <=> Diphosphate + Dihydropteroate (R03067, EC 2.5.1.15). Catalysed by dihydropteroate synthase: folP.
- 7,8-Dihydroneopterin 3'-triphosphate => 6-Carboxy-5,6,7,8-tetrahydropterin. 7,8-Dihydroneopterin 3'-triphosphate + H2O <=> 6-Carboxy-5,6,7,8-tetrahydropterin + Acetaldehyde + Triphosphate (R09959, EC 4.1.2.50). Catalysed by 6-pyruvoyltetrahydropterin/6-carboxytetrahydropterin synthase: EI427_01820, queD.
- 7,8-Dihydroneopterin => 7,8-Dihydroxanthopterin. 7,8-Dihydroneopterin + Oxygen <=> 7,8-Dihydroxanthopterin + Formate + Glycolaldehyde (R11037, EC 1.13.11.81). Catalysed by 7,8-dihydroneopterin aldolase/epimerase/oxygenase: folB.
- 7,8-Dihydroneopterin <=> 7,8-Dihydromonapterin (R11073, EC 5.1.99.8). Catalysed by 7,8-dihydroneopterin aldolase/epimerase/oxygenase: folB.
- Tetrahydrobiopterin => 4a-Hydroxytetrahydrobiopterin. L-Phenylalanine + Tetrahydrobiopterin + Oxygen <=> L-Tyrosine + 4a-Hydroxytetrahydrobiopterin (R07211, EC 1.14.16.1). Catalysed by phenylalanine-4-hydroxylase: phhA (EI427_07210).
- 4a-Hydroxytetrahydrobiopterin => Dihydrobiopterin. 4a-Hydroxytetrahydrobiopterin <=> Dihydrobiopterin + H2O (R04734, EC 4.2.1.96). Catalysed by 4a-hydroxytetrahydrobiopterin dehydratase: EI427_18800.

This pathway is Folate biosynthesis - Flammeovirga pectinis.
KEGG pathway fll00790
Class: Metabolism > Metabolism of cofactors and vitamins
